MapMan bin: Phytohormone action > signalling peptides > NCRP (non-cysteine-rich-peptide) category > PIP/PIPL-peptide activity > PIP/PIPL peptide receptor (RLK7)
Species: Malus domestica
Database: MapMan bin assignment (PLAZA 5.0)
Identifier: 11.10.1.1.2
Parent bin: Phytohormone action > signalling peptides > NCRP (non-cysteine-rich-peptide) category > PIP/PIPL-peptide activity

Genes assigned to this bin (4):
MD05G1112600, MD08G1210000, MD10G1115100, MD15G1394100
